D-ribose degradation in Enterococcus gallinarum

Class: Carbohydrate metabolism. Proteins placed by automatic annotation (unreviewed entries).

Sub-pathway: D-ribose 5-phosphate from beta-D-ribopyranose
Step 2 of 2: ribokinase (EC 2.7.1.15). Genes: rbsK (NCTC12360_03420, A0A376H3E8)
  D-ribose + ATP = D-ribose 5-phosphate + ADP + H(+) [RHEA:13697]
